A KEGG organism pathway
Organism: Methylococcus mesophilus (Prokaryotes > Bacteria > other Gammaproteobacteria > Methylococcus)
The steps and any description are KEGG's general ones. This genome's genes are matched to them by orthology.

## Reaction sequence 1
1) Sulfate <=> Adenylyl sulfate. ATP + Sulfate <=> Diphosphate + Adenylyl sulfate (R00529, EC 2.7.7.4). Catalysed by sulfate adenylyltransferase subunit 1: cysN (OOT43_06200), cysN (OOT43_15690); sulfate adenylyltransferase subunit 2: cysD (OOT43_06195), cysD (OOT43_15685).
2) Adenylyl sulfate => 3'-Phosphoadenylyl sulfate. ATP + Adenylyl sulfate <=> ADP + 3'-Phosphoadenylyl sulfate (R00509, EC 2.7.1.25). Catalysed by adenylylsulfate kinase: cysC (OOT43_19595).
3) 3'-Phosphoadenylyl sulfate => Sulfite. Thioredoxin + 3'-Phosphoadenylyl sulfate <=> Thioredoxin disulfide + Sulfite + Adenosine 3',5'-bisphosphate (R02021, EC 1.8.4.8). Catalysed by phosphoadenosine phosphosulfate reductase: OOT43_08025.
4) Sulfite <=> Hydrogen sulfide. Hydrogen sulfide + 3 NADP+ + 3 H2O <=> Sulfite + 3 NADPH + 3 H+ (R00858, EC 1.8.1.2). Catalysed by sulfite reductase (NADPH) flavoprotein alpha-component: OOT43_09840; sulfite reductase (NADPH) hemoprotein beta-component: OOT43_05910.

## Reaction sequence 2
1) L-Serine => O-Acetyl-L-serine. L-Serine + Acetyl-CoA <=> O-Acetyl-L-serine + CoA (R00586, EC 2.3.1.30). Catalysed by serine O-acetyltransferase: OOT43_01840, cysE (OOT43_04640), cysE (OOT43_15775), OOT43_18995.
2) O-Acetyl-L-serine + Hydrogen sulfide => L-Cysteine. O-Acetyl-L-serine + Hydrogen sulfide <=> L-Cysteine + Acetate (R00897, EC 2.5.1.47). Catalysed by cysteine synthase: cysK (OOT43_18025), cysK (OOT43_18990).

## Further reactions
Thiosulfate => Sulfate. Thiosulfate + 5 H2O + 8 Ferricytochrome c <=> 2 Sulfate + 8 Ferrocytochrome c + 10 H+ (R10151). Catalysed by sulfane dehydrogenase subunit SoxC: soxC (OOT43_01415); sulfur-oxidizing protein SoxY: OOT43_05550, OOT43_14330; sulfur-oxidizing protein SoxZ: soxZ (OOT43_05555); S-disulfanyl-L-cysteine oxidoreductase SoxD: OOT43_01410.
Hydrogen sulfide => Sulfur. Hydrogen sulfide + 2 Ferricytochrome c <=> Sulfur + 2 Ferrocytochrome c + 2 H+ (R09499, EC 1.8.2.3). Catalysed by sulfide dehydrogenase [flavocytochrome c] flavoprotein chain: OOT43_00475; cytochrome subunit of sulfide dehydrogenase: OOT43_00480.
3'-Phosphoadenylyl sulfate => Adenylyl sulfate. 3'-Phosphoadenylyl sulfate + H2O <=> Adenylyl sulfate + Orthophosphate (R00508, EC 3.1.3.7). Catalysed by 3'(2'), 5'-bisphosphate nucleotidase: cysQ (OOT43_13440).
O-Succinyl-L-homoserine + Hydrogen sulfide => Succinate + L-Homocysteine. O-Succinyl-L-homoserine + Hydrogen sulfide <=> L-Homocysteine + Succinate (R01288, EC 2.5.1.-). Catalysed by O-succinylhomoserine sulfhydrylase: OOT43_08150.
Hydrogen sulfide => Polysulfide. n Hydrogen sulfide + n Quinone <=> Polysulfide + n Hydroquinone (R10152, EC 1.8.5.4). Catalysed by sulfide:quinone oxidoreductase: OOT43_19835.
Methanethiol => Hydrogen sulfide. Methanethiol + Oxygen + H2O <=> Hydrogen sulfide + Formaldehyde + Hydrogen peroxide (R01851, EC 1.8.3.4). Catalysed by methanethiol oxidase: OOT43_14405.
Thiosulfate => Sulfite. Thiosulfate + Cyanide ion <=> Sulfite + Thiocyanate (R01931, EC 2.8.1.1). Catalysed by thiosulfate/3-mercaptopyruvate sulfurtransferase: sseA (OOT43_01155).
L-Homoserine => O-Succinyl-L-homoserine. Succinyl-CoA + L-Homoserine <=> CoA + O-Succinyl-L-homoserine (R01777, EC 2.3.1.46). Catalysed by homoserine O-succinyltransferase/O-acetyltransferase: OOT43_04940.
Alkanesulfonate => Sulfite. Alkanesulfonate + Reduced FMN + Oxygen <=> Aldehyde + FMN + Sulfite + H2O (R07210, EC 1.14.14.5). Catalysed by FMN reductase: OOT43_17150; alkanesulfonate monooxygenase: ssuD (OOT43_17185).
Dimethyl sulfone => Methanesulfonic acid. Dimethyl sulfone + 2 Reduced FMN + 2 Oxygen <=> Methanesulfonic acid + Formaldehyde + 2 FMN + 2 H2O (R10203, EC 1.14.14.35). Catalysed by dimethylsulfone monooxygenase: sfnG (OOT43_17165).
Methanesulfonic acid => Sulfite. Methanesulfonic acid + NADH + H+ + Oxygen <=> Formaldehyde + NAD+ + Sulfite + H2O (R09513, EC 1.14.13.111). Catalysed by toluene monooxygenase system ferredoxin subunit: OOT43_11210, OOT43_16330.
Methanesulfonic acid => Sulfite. Methanesulfonic acid + Reduced FMN + Oxygen <=> FMN + Sulfite + H2O + Formaldehyde (R10206, EC 1.14.14.34, 1.14.14.5). Catalysed by FMN reductase: OOT43_17150; alkanesulfonate monooxygenase: ssuD.

## Other genes on the map
OOT43_06185: sulfate ABC transporter substrate-binding protein [K23163]
cysT (OOT43_18985): sulfate ABC transporter permease subunit CysT [K02046]
cysW (OOT43_18980): sulfate ABC transporter permease subunit CysW [K02047]
OOT43_18975: sulfate ABC transporter ATP-binding protein [K02045; EC 7.3.2.3]
OOT43_02560: ABC transporter substrate-binding protein [K15553]
OOT43_02845: ABC transporter substrate-binding protein [K15553]
OOT43_02850: ABC transporter substrate-binding protein [K15553]
OOT43_17180: aliphatic sulfonate ABC transporter substrate-binding protein [K15553]
OOT43_02835: ABC transporter permease [K15554]
OOT43_17190: ABC transporter permease subunit [K15554]
OOT43_02830: ABC transporter ATP-binding protein [K15555; EC 7.6.2.14]

Name of this pathway: Sulfur metabolism - Methylococcus mesophilus
KEGG pathway mmeo00920
Class: Metabolism > Energy metabolism

Sulfur is an essential element for life and the metabolism of organic sulfur compounds plays an important role in the global sulfur cycle. Sulfur occurs in various oxidation states ranging from +6 in sulfate to -2 in sulfide (H2S). Sulfate reduction can occur in both an energy consuming assimilatory pathway and an energy producing dissimilatory pathway. The assimilatory pathway, which is found in a wide range of organisms, produces reduced sulfur compounds for the biosynthesis of S-containing amino acids and does not lead to direct excretion of sulfide. In the dissimilatory pathway, which is restricted to obligatory anaerobic bacterial and archaeal lineages, sulfate (or sulfur) is the terminal electron acceptor of the respiratory chain producing large quantities of inorganic sulfide. Both pathways start from the activation of sulfate by reaction with ATP to form adenylyl sulfate (APS). In the assimilatory pathway APS is converted to 3'-phosphoadenylyl sulfate (PAPS) and then reduced to sulfite, and sulfite is further reduced to sulfide by the assimilatory sulfite reductase. In the dissimilatory pathway APS is directly reduced to sulfite, and sulfite is further reduced to sulfide by the dissimilatory sulfite reductase. The capacity for oxidation of sulfur is quite widespread among bacteria and archaea, comprising phototrophs and chemolithoautotrophs. The SOX (sulfur-oxidation) system is a well-known sulfur oxidation pathway and is found in both photosynthetic and non-photosynthetic sulfur-oxidizing bacteria. Green sulfur bacteria and purple sulfur bacteria carry out anoxygenic photosynthesis with reduced sulfur compounds such as sulfide and elemental sulfur, as well as thiosulfate (in some species with the SOX system), as the electron donor for photoautotrophic growth. In some chemolithoautotrophic sulfur oxidizers (such as Thiobacillus denitrificans), it has been suggested that dissimilatory sulfur reduction enzymes operate in the reverse direction, forming a sulfur oxidation pathway from sulfite to APS and then to sulfate.

## Modules complete in this genome
Cysteine biosynthesis, serine => cysteine (M00021)
Assimilatory sulfate reduction, sulfate => H2S (M00176)
Sulfide oxidation, sulfide => sulfur (M00985)
